# Zfand2a
Organism: Rattus norvegicus (translated from human by orthology)
Identifier: Q5U2P3
Protein name: AN1-type zinc finger protein 2A

Regulation collected from pathway and interaction resources:
1. Hsf1 induces transcription of Zfand2a [ExTRI, NTNU.Curated, ReMap, DoRothEA confidence D; PMID 20185824, 24619424]
2. Hsf2 represses transcription of Zfand2a [ExTRI, NTNU.Curated; PMID 24619424]